# Skin/Hair/Eye Pigmentation, Variation In, 3

Organism: Mus musculus
Source: Rat Genome Database disease ontology annotations
Evidence codes: ISO sequence orthology

Genes annotated directly (1):
- Tyr (tyrosinase): ISO from OMIM; ISO from ClinVar PMID:10987646

Identifier: DOID:9000570
Synonyms: EYCL1; eye color 1; EYE COLOR, GREEN/BLUE; GEY; SHEP3; SKIN/HAIR/EYE PIGMENTATION 3, BLUE/GREEN EYE COLOR
Parent terms: is a pigmentation disease; is a melanoma; is a Skin Abnormalities
